S-adenosyl-L-methionine biosynthesis in Methylomonas denitrificans

Class: Amino-acid biosynthesis. Proteins placed by automatic annotation (unreviewed entries).

Sub-pathway: S-adenosyl-L-methionine from L-methionine
Step 1 of 1: methionine adenosyltransferase (EC 2.5.1.6). Genes: metK (JT25_013015, A0A126T5P1)
  L-methionine + ATP + H2O = S-adenosyl-L-methionine + phosphate + diphosphate [RHEA:21080]
